MapMan bin: Enzyme classification > EC_1 oxidoreductases > EC_1.1 oxidoreductase acting on CH-OH group of donor
Species: Chenopodium quinoa
Database: MapMan bin assignment (MapMan store resource 546)
Identifier: 50.1.1
Parent bin: Enzyme classification > EC_1 oxidoreductases

Genes assigned to this bin (127):
- aur62001020-ra
- aur62001428-ra
- aur62001439-ra
- aur62001441-ra
- aur62001608-ra
- aur62001733-ra
- aur62002210-ra
- aur62002238-ra
- aur62002402-ra
- aur62002410-ra
- aur62003148-ra
- aur62003633-ra
- aur62003693-ra
- aur62003694-ra
- aur62003695-ra
- aur62004315-ra
- aur62004316-ra
- aur62004434-ra
- aur62004932-ra
- aur62006284-ra
- aur62006286-ra
- aur62007399-ra
- aur62007970-ra
- aur62008397-ra
- aur62009924-ra
- aur62009926-ra
- aur62009939-ra
- aur62009954-ra
- aur62010087-ra
- aur62011251-ra
- aur62011837-ra
- aur62012135-ra
- aur62012639-ra
- aur62012640-ra
- aur62013083-ra
- aur62013500-ra
- aur62013502-ra
- aur62013538-ra
- aur62013539-ra
- aur62013540-ra
- aur62013916-ra
- aur62014258-ra
- aur62014990-ra
- aur62015035-ra
- aur62015450-ra
- aur62015489-ra
- aur62015762-ra
- aur62015763-ra
- aur62015768-ra
- aur62017493-ra
- aur62017942-ra
- aur62018004-ra
- aur62018005-ra
- aur62018235-ra
- aur62018276-ra
- aur62018285-ra
- aur62018492-ra
- aur62018494-ra
- aur62018495-ra
- aur62018496-ra
- aur62020043-ra
- aur62020172-ra
- aur62020173-ra
- aur62020451-ra
- aur62020452-ra
- aur62020453-ra
- aur62020924-ra
- aur62020925-ra
- aur62020927-ra
- aur62021698-ra
- aur62022019-ra
- aur62022020-ra
- aur62023441-ra
- aur62023442-ra
- aur62023514-ra
- aur62023778-ra
- aur62023791-ra
- aur62024097-ra
- aur62024168-ra
- aur62024679-ra
- aur62026235-ra
- aur62026333-ra
- aur62026335-ra
- aur62026421-ra
- aur62026545-ra
- aur62026548-ra
- aur62026550-ra
- aur62026742-ra
- aur62026743-ra
- aur62026769-ra
- aur62026770-ra
- aur62026771-ra
- aur62026773-ra
- aur62027332-ra
- aur62029131-ra
- aur62030178-ra
- aur62030709-ra
- aur62030710-ra
- aur62032205-ra
- aur62033328-ra
- aur62033329-ra
- aur62033331-ra
- aur62033875-ra
- aur62034494-ra
- aur62035169-ra
- aur62035477-ra
- aur62035520-ra
- aur62035874-ra
- aur62036349-ra
- aur62036622-ra
- aur62037768-ra
- aur62037921-ra
- aur62038480-ra
- aur62038654-ra
- aur62038810-ra
- aur62039432-ra
- aur62039434-ra
- aur62039437-ra
- aur62040176-ra
- aur62040700-ra
- aur62041297-ra
- aur62041453-ra
- aur62041785-ra
- aur62042811-ra
- aur62044234-ra
- aur62044289-ra
- aur62044696-ra
